Organism: Weissella diestrammenae. Proteins placed by automatic annotation (unreviewed entries).

Sub-pathway: acetyl-CoA from acetate
Step 1 of 2: acetate kinase (EC 2.7.2.1). Genes: ackA (H9L19_07375, A0A7G9T503), ackA (H9L19_07715, A0A7G9T565)
  acetate + ATP = acetyl phosphate + ADP [RHEA:11352]

Pathway: acetyl-CoA biosynthesis (metabolic intermediate biosynthesis) in Weissella diestrammenae.
